Glycolysis in Mycobacterium hiberniae

Class: Carbohydrate degradation. Proteins placed by automatic annotation (unreviewed entries).

Sub-pathway: D-glyceraldehyde 3-phosphate and glycerone phosphate from D-glucose
Step 2 of 4: glucose-6-phosphate isomerase (EC 5.3.1.9). Genes: pgi (MHIB_03890, A0A7I7WZI0)
  alpha-D-glucose 6-phosphate = beta-D-fructose 6-phosphate [RHEA:11816]
Step 3 of 4: 6-phosphofructokinase (EC 2.7.1.11). Genes: pfkA (MHIB_01620, A0A7I7WW44)
  beta-D-fructose 6-phosphate + ATP = beta-D-fructose 1,6-bisphosphate + ADP + H(+) [RHEA:16109]
Step 3 of 4: 6-phosphofructokinase (EC 2.7.1.11); tagatose-6-phosphate kinase (EC 2.7.1.144). Genes: pfkA (MHIB_21650, A0A7I7X4E8)
  beta-D-fructose 6-phosphate + ATP = beta-D-fructose 1,6-bisphosphate + ADP + H(+) [RHEA:16109]
  D-tagatofuranose 6-phosphate + ATP = D-tagatofuranose 1,6-bisphosphate + ADP + H(+) [RHEA:12420]
Step 4 of 4: fructose-bisphosphate aldolase (EC 4.1.2.13). Genes: MHIB_38850 (A0A7I7X994)
  beta-D-fructose 1,6-bisphosphate = D-glyceraldehyde 3-phosphate + dihydroxyacetone phosphate [RHEA:14729]

Sub-pathway: D-glyceraldehyde 3-phosphate from glycerone phosphate
Step 1 of 1: triose-phosphate isomerase (EC 5.3.1.1). Genes: tpiA (MHIB_17190, A0A7I7X3I8)
  D-glyceraldehyde 3-phosphate = dihydroxyacetone phosphate [RHEA:18585]

Sub-pathway: pyruvate from D-glyceraldehyde 3-phosphate
Step 2 of 5: phosphoglycerate kinase (EC 2.7.2.3). Genes: pgk (MHIB_17200, A0A7I7X1F9)
  (2R)-3-phosphoglycerate + ATP = (2R)-3-phospho-glyceroyl phosphate + ADP [RHEA:14801]
Step 3 of 5: phosphoglycerate mutase (2,3-diphosphoglycerate-dependent) (EC 5.4.2.11); phosphoglycerate mutase (2,3-diphosphoglycerate-independent) (EC 5.4.2.12). Genes: gpmA (MHIB_40030, A0A7I7X8L8)
  (2R)-2-phosphoglycerate = (2R)-3-phosphoglycerate [RHEA:15901]
Step 4 of 5: phosphopyruvate hydratase (EC 4.2.1.11). Genes: eno (MHIB_05290, A0A7I7WZV0)
  (2R)-2-phosphoglycerate = phosphoenolpyruvate + H2O [RHEA:10164]
Step 5 of 5: pyruvate kinase (EC 2.7.1.40). Genes: pyk (MHIB_15870, A0A7I7WZZ2)
  pyruvate + ATP = phosphoenolpyruvate + ADP + H(+) [RHEA:18157]
